LPS core biosynthesis in Polaribacter pectinis

Class: Bacterial outer membrane biogenesis. Proteins placed by automatic annotation (unreviewed entries).

Member: lipid IVA 3-deoxy-D-manno-octulosonic acid transferase (EC 2.4.99.12). Genes: H9W90_14780 (A0A7G9L9Y3)
  lipid IVA (E. coli) + CMP-3-deoxy-beta-D-manno-octulosonate = alpha-Kdo-(2->6)-lipid IVA (E. coli) + CMP + H(+) [RHEA:28066]
